Glyma.06G105000 targets
Glycine max, PlantRegMap

Method: promoter scan with the factor's binding motif, no further support

Genes with the motif in their promoter (1333):
Glyma.01G009800, Glyma.01G017200, Glyma.01G019500, Glyma.01G022300, Glyma.01G038000, Glyma.01G040200, Glyma.01G045100, Glyma.01G045700, Glyma.01G052700, Glyma.01G060700, Glyma.01G062000, Glyma.01G076800, Glyma.01G080600, Glyma.01G081500, Glyma.01G083600, Glyma.01G088100, Glyma.01G092000, Glyma.01G097300, Glyma.01G107600, Glyma.01G110500, Glyma.01G111300, Glyma.01G112400, Glyma.01G113300, Glyma.01G114100, Glyma.01G115100,
Glyma.01G116100, Glyma.01G116500, Glyma.01G117700, Glyma.01G121600, Glyma.01G124000, Glyma.01G130700, Glyma.01G130900, Glyma.01G139100, Glyma.01G142700, Glyma.01G145700, Glyma.01G147300, Glyma.01G159200, Glyma.01G168700, Glyma.01G180400, Glyma.01G180500, Glyma.01G183800, Glyma.01G196000, Glyma.01G199400, Glyma.01G203100, Glyma.01G206800, Glyma.01G209600, Glyma.01G210400, Glyma.01G211800, Glyma.01G212500, Glyma.01G219800,
Glyma.01G220500, Glyma.01G220700, Glyma.01G228800, Glyma.01G231400, Glyma.01G235500, Glyma.01G235800, Glyma.01G238800, Glyma.01G238900, Glyma.01G241700, Glyma.01G242000, Glyma.02G007300, Glyma.02G010600, Glyma.02G017500, Glyma.02G021700, Glyma.02G023600, Glyma.02G025800, Glyma.02G029800, Glyma.02G044100, Glyma.02G053600, Glyma.02G063400, Glyma.02G067000, Glyma.02G072000, Glyma.02G078500, Glyma.02G080400, Glyma.02G097600,
Glyma.02G098700, Glyma.02G102300, Glyma.02G102900, Glyma.02G104200, Glyma.02G113900, Glyma.02G119000, Glyma.02G126000, Glyma.02G127200, Glyma.02G132500, Glyma.02G132700, Glyma.02G132900, Glyma.02G136400, Glyma.02G137000, Glyma.02G137300, Glyma.02G139800, Glyma.02G142600, Glyma.02G148400, Glyma.02G151700, Glyma.02G152800, Glyma.02G159600, Glyma.02G165400, Glyma.02G167900, Glyma.02G168300, Glyma.02G171200, Glyma.02G172500,
Glyma.02G173200, Glyma.02G184700, Glyma.02G186900, Glyma.02G188400, Glyma.02G193500, Glyma.02G194100, Glyma.02G201900, Glyma.02G203500, Glyma.02G207000, Glyma.02G208400, Glyma.02G221000, Glyma.02G222400, Glyma.02G223400, Glyma.02G230000, Glyma.02G232500, Glyma.02G233600, Glyma.02G234300, Glyma.02G237500, Glyma.02G241400, Glyma.02G241500, Glyma.02G245800, Glyma.02G248100, Glyma.02G250200, Glyma.02G250400, Glyma.02G255000,
Glyma.02G259700, Glyma.02G260800, Glyma.02G266800, Glyma.02G273100, Glyma.02G275400, Glyma.02G277800, Glyma.02G292700, Glyma.02G300700, Glyma.02G303100, Glyma.02G311800, Glyma.03G004700, Glyma.03G013200, Glyma.03G018200, Glyma.03G018300, Glyma.03G023700, Glyma.03G023900, Glyma.03G025400, Glyma.03G034400, Glyma.03G034600, Glyma.03G034700, Glyma.03G040900, Glyma.03G046400, Glyma.03G049900, Glyma.03G051500, Glyma.03G058900,
Glyma.03G060200, Glyma.03G060500, Glyma.03G068000, Glyma.03G069300, Glyma.03G070400, Glyma.03G076200, Glyma.03G078700, Glyma.03G080400, Glyma.03G080800, Glyma.03G084400, Glyma.03G094800, Glyma.03G103000, Glyma.03G103100, Glyma.03G108400, Glyma.03G111800, Glyma.03G116400, Glyma.03G122000, Glyma.03G124400, Glyma.03G131300, Glyma.03G132300, Glyma.03G132500, Glyma.03G136800, Glyma.03G139100, Glyma.03G155600, Glyma.03G158600,
Glyma.03G162500, Glyma.03G170700, Glyma.03G171800, Glyma.03G176300, Glyma.03G176800, Glyma.03G177100, Glyma.03G177300, Glyma.03G178500, Glyma.03G179500, Glyma.03G184900, Glyma.03G189100, Glyma.03G191000, Glyma.03G191300, Glyma.03G200500, Glyma.03G205000, Glyma.03G212900, Glyma.03G218000, Glyma.03G218400, Glyma.03G218800, Glyma.03G232500, Glyma.03G237400, Glyma.03G238900, Glyma.03G243100, Glyma.03G247700, Glyma.03G254900,
Glyma.03G260800, Glyma.04G004100, Glyma.04G004500, Glyma.04G006000, Glyma.04G006900, Glyma.04G008500, Glyma.04G012000, Glyma.04G016200, Glyma.04G019000, Glyma.04G027700, Glyma.04G037400, Glyma.04G039100, Glyma.04G040100, Glyma.04G046400, Glyma.04G054000, Glyma.04G056800, Glyma.04G057700, Glyma.04G058300, Glyma.04G062300, Glyma.04G071800, Glyma.04G073000, Glyma.04G074100, Glyma.04G074400, Glyma.04G079300, Glyma.04G079600,
Glyma.04G083100, Glyma.04G088500, Glyma.04G092300, Glyma.04G095700, Glyma.04G096400, Glyma.04G097400, Glyma.04G098100, Glyma.04G098200, Glyma.04G098300, Glyma.04G100400, Glyma.04G102600, Glyma.04G102900, Glyma.04G108500, Glyma.04G108600, Glyma.04G117600, Glyma.04G119000, Glyma.04G134800, Glyma.04G135600, Glyma.04G135700, Glyma.04G137400, Glyma.04G145200, Glyma.04G151100, Glyma.04G152600, Glyma.04G155000, Glyma.04G166100,
Glyma.04G167900, Glyma.04G168100, Glyma.04G168300, Glyma.04G169100, Glyma.04G172000, Glyma.04G179000, Glyma.04G183100, Glyma.04G183700, Glyma.04G186800, Glyma.04G189100, Glyma.04G189900, Glyma.04G190000, Glyma.04G192300, Glyma.04G194000, Glyma.04G198800, Glyma.04G200900, Glyma.04G203700, Glyma.04G209600, Glyma.04G217200, Glyma.04G218500, Glyma.04G219600, Glyma.04G219700, Glyma.04G236900, Glyma.04G240200, Glyma.04G243600,
Glyma.04G248500, Glyma.05G001600, Glyma.05G002300, Glyma.05G007600, Glyma.05G012000, Glyma.05G012300, Glyma.05G020600, Glyma.05G028600, Glyma.05G035600, Glyma.05G037000, Glyma.05G042500, Glyma.05G042800, Glyma.05G044600, Glyma.05G048800, Glyma.05G049300, Glyma.05G052000, Glyma.05G054000, Glyma.05G055800, Glyma.05G059500, Glyma.05G069500, Glyma.05G078200, Glyma.05G081200, Glyma.05G086000, Glyma.05G087600, Glyma.05G101300,
Glyma.05G104600, Glyma.05G107900, Glyma.05G110500, Glyma.05G114500, Glyma.05G125200, Glyma.05G134200, Glyma.05G134900, Glyma.05G143700, Glyma.05G143900, Glyma.05G155200, Glyma.05G157600, Glyma.05G159300, Glyma.05G173600, Glyma.05G174100, Glyma.05G178900, Glyma.05G179200, Glyma.05G186700, Glyma.05G187800, Glyma.05G199300, Glyma.05G202600, Glyma.05G209500, Glyma.05G210500, Glyma.05G211300, Glyma.05G216300, Glyma.05G229700,
Glyma.05G230000, Glyma.05G238800, Glyma.05G244100, Glyma.05G244200, Glyma.05G245400, Glyma.05G246200, Glyma.05G247300, Glyma.05G248500, Glyma.06G006800, Glyma.06G007300, Glyma.06G008000, Glyma.06G014100, Glyma.06G016100, Glyma.06G020600, Glyma.06G021000, Glyma.06G031600, Glyma.06G031700, Glyma.06G037000, Glyma.06G041700, Glyma.06G042800, Glyma.06G044900, Glyma.06G061200, Glyma.06G066100, Glyma.06G068600, Glyma.06G071900,
Glyma.06G074300, Glyma.06G076400, Glyma.06G079300, Glyma.06G087700, Glyma.06G090100, Glyma.06G090500, Glyma.06G090800, Glyma.06G093000, Glyma.06G103900, Glyma.06G104000, Glyma.06G104100, Glyma.06G123700, Glyma.06G123800, Glyma.06G132000, Glyma.06G132900, Glyma.06G137800, Glyma.06G142900, Glyma.06G145200, Glyma.06G153100, Glyma.06G153900, Glyma.06G167900, Glyma.06G170200, Glyma.06G174500, Glyma.06G176600, Glyma.06G182700,
Glyma.06G194800, Glyma.06G198200, Glyma.06G217200, Glyma.06G221700, Glyma.06G230700, Glyma.06G238200, Glyma.06G238800, Glyma.06G244900, Glyma.06G246200, Glyma.06G255000, Glyma.06G260200, Glyma.06G262500, Glyma.06G263000, Glyma.06G267700, Glyma.06G269600, Glyma.06G275700, Glyma.06G278200, Glyma.06G278400, Glyma.06G279300, Glyma.06G280700, Glyma.06G280800, Glyma.06G281200, Glyma.06G281300, Glyma.06G281900, Glyma.06G282100,
Glyma.06G282200, Glyma.06G282800, Glyma.06G294100, Glyma.06G300900, Glyma.06G302800, Glyma.06G306800, Glyma.06G309400, Glyma.06G309500, Glyma.06G309800, Glyma.06G317400, Glyma.06G319700, Glyma.06G320800, Glyma.06G322700, Glyma.06G323200, Glyma.07G023600, Glyma.07G044100, Glyma.07G045900, Glyma.07G046400, Glyma.07G053400, Glyma.07G054600, Glyma.07G059700, Glyma.07G061700, Glyma.07G066500, Glyma.07G069200, Glyma.07G081600,
Glyma.07G087300, Glyma.07G089700, Glyma.07G089900, Glyma.07G098200, Glyma.07G113400, Glyma.07G115600, Glyma.07G120000, Glyma.07G123900, Glyma.07G124100, Glyma.07G125300, Glyma.07G141000, Glyma.07G144900, Glyma.07G156700, Glyma.07G162500, Glyma.07G184100, Glyma.07G191900, Glyma.07G197300, Glyma.07G199500, Glyma.07G201100, Glyma.07G205700, Glyma.07G210000, Glyma.07G212300, Glyma.07G213600, Glyma.07G215400, Glyma.07G218300,
Glyma.07G227300, Glyma.07G235100, Glyma.07G246100, Glyma.07G253000, Glyma.07G254900, Glyma.07G255700, Glyma.07G258400, Glyma.07G259300, Glyma.07G259700, Glyma.07G263100, Glyma.07G265000, Glyma.07G267000, Glyma.07G272200, Glyma.07G272600, Glyma.07G273300, Glyma.08G001800, Glyma.08G007300, Glyma.08G007400, Glyma.08G019700, Glyma.08G022200, Glyma.08G033000, Glyma.08G039200, Glyma.08G039900, Glyma.08G050500, Glyma.08G051600,
Glyma.08G054200, Glyma.08G064000, Glyma.08G066600, Glyma.08G072200, Glyma.08G081800, Glyma.08G095000, Glyma.08G103700, Glyma.08G126100, Glyma.08G136900, Glyma.08G145200, Glyma.08G149800, Glyma.08G159200, Glyma.08G159400, Glyma.08G164700, Glyma.08G168300, Glyma.08G171400, Glyma.08G174400, Glyma.08G174800, Glyma.08G184900, Glyma.08G185700, Glyma.08G190600, Glyma.08G193000, Glyma.08G195500, Glyma.08G200500, Glyma.08G200600,
Glyma.08G202200, Glyma.08G206400, Glyma.08G206600, Glyma.08G207300, Glyma.08G210500, Glyma.08G212900, Glyma.08G215700, Glyma.08G215900, Glyma.08G227300, Glyma.08G233700, Glyma.08G235600, Glyma.08G239400, Glyma.08G243000, Glyma.08G244400, Glyma.08G255900, Glyma.08G256600, Glyma.08G258600, Glyma.08G259200, Glyma.08G266400, Glyma.08G267700, Glyma.08G268600, Glyma.08G269700, Glyma.08G271400, Glyma.08G274800, Glyma.08G276700,
Glyma.08G278500, Glyma.08G286800, Glyma.08G293200, Glyma.08G294500, Glyma.08G297600, Glyma.08G301800, Glyma.08G304700, Glyma.08G305300, Glyma.08G305500, Glyma.08G306600, Glyma.08G313100, Glyma.08G313500, Glyma.08G320500, Glyma.08G323600, Glyma.08G324100, Glyma.08G328900, Glyma.08G341600, Glyma.08G349900, Glyma.08G361900, Glyma.08G365000, Glyma.09G000200, Glyma.09G001800, Glyma.09G013600, Glyma.09G021800, Glyma.09G022100,
Glyma.09G029500, Glyma.09G029700, Glyma.09G034600, Glyma.09G042400, Glyma.09G046300, Glyma.09G051800, Glyma.09G055300, Glyma.09G055700, Glyma.09G059800, Glyma.09G064900, Glyma.09G067200, Glyma.09G070900, Glyma.09G071300, Glyma.09G075600, Glyma.09G083600, Glyma.09G087800, Glyma.09G094500, Glyma.09G095500, Glyma.09G096700, Glyma.09G101700, Glyma.09G106000, Glyma.09G107300, Glyma.09G107900, Glyma.09G110600, Glyma.09G113400,
Glyma.09G113700, Glyma.09G123800, Glyma.09G137100, Glyma.09G137800, Glyma.09G142800, Glyma.09G144100, Glyma.09G144900, Glyma.09G158400, Glyma.09G159100, Glyma.09G165600, Glyma.09G172600, Glyma.09G173000, Glyma.09G189600, Glyma.09G190600, Glyma.09G193700, Glyma.09G196200, Glyma.09G199000, Glyma.09G200000, Glyma.09G222300, Glyma.09G223900, Glyma.09G224600, Glyma.09G226900, Glyma.09G228600, Glyma.09G235000, Glyma.09G242700,
Glyma.09G245200, Glyma.09G247700, Glyma.09G248800, Glyma.09G252900, Glyma.09G265200, Glyma.09G272700, Glyma.09G273200, Glyma.09G279600, Glyma.09G282900, Glyma.10G015000, Glyma.10G015600, Glyma.10G020300, Glyma.10G020400, Glyma.10G022100, Glyma.10G023600, Glyma.10G031800, Glyma.10G041600, Glyma.10G050800, Glyma.10G052600, Glyma.10G053400, Glyma.10G054300, Glyma.10G059800, Glyma.10G062200, Glyma.10G064000, Glyma.10G064500,
Glyma.10G065500, Glyma.10G066100, Glyma.10G073400, Glyma.10G077000, Glyma.10G079100, Glyma.10G080800, Glyma.10G081000, Glyma.10G082300, Glyma.10G083800, Glyma.10G084000, Glyma.10G090200, Glyma.10G091300, Glyma.10G091400, Glyma.10G095400, Glyma.10G099200, Glyma.10G102200, Glyma.10G109000, Glyma.10G111300, Glyma.10G113200, Glyma.10G114200, Glyma.10G115100, Glyma.10G121800, Glyma.10G125000, Glyma.10G135100, Glyma.10G138500,
Glyma.10G140400, Glyma.10G140800, Glyma.10G146200, Glyma.10G147000, Glyma.10G151200, Glyma.10G152800, Glyma.10G154200, Glyma.10G154500, Glyma.10G159900, Glyma.10G163200, Glyma.10G167900, Glyma.10G174100, Glyma.10G180200, Glyma.10G190600, Glyma.10G196200, Glyma.10G197800, Glyma.10G201900, Glyma.10G216100, Glyma.10G220500, Glyma.10G224200, Glyma.10G230400, Glyma.10G234700, Glyma.10G236900, Glyma.10G238300, Glyma.10G240700,
Glyma.10G247500, Glyma.10G264700, Glyma.10G269900, Glyma.10G270700, Glyma.10G271800, Glyma.10G273400, Glyma.10G283500, Glyma.10G286500, Glyma.10G292100, Glyma.10G297600, Glyma.11G004700, Glyma.11G007300, Glyma.11G009900, Glyma.11G010000, Glyma.11G011700, Glyma.11G014400, Glyma.11G017300, Glyma.11G021500, Glyma.11G022900, Glyma.11G026500, Glyma.11G029300, Glyma.11G030200, Glyma.11G036300, Glyma.11G037800, Glyma.11G044500,
Glyma.11G045500, Glyma.11G047100, Glyma.11G051900, Glyma.11G053300, Glyma.11G059200, Glyma.11G061000, Glyma.11G064200, Glyma.11G067300, Glyma.11G068200, Glyma.11G070500, Glyma.11G082600, Glyma.11G084800, Glyma.11G091500, Glyma.11G095700, Glyma.11G100000, Glyma.11G101300, Glyma.11G102600, Glyma.11G103100, Glyma.11G104500, Glyma.11G105100, Glyma.11G105900, Glyma.11G106400, Glyma.11G119500, Glyma.11G121200, Glyma.11G126400,
Glyma.11G145400, Glyma.11G146900, Glyma.11G148100, Glyma.11G154000, Glyma.11G164700, Glyma.11G168600, Glyma.11G171000, Glyma.11G172800, Glyma.11G184400, Glyma.11G190100, Glyma.11G190200, Glyma.11G203700, Glyma.11G205200, Glyma.11G207700, Glyma.11G207800, Glyma.11G215000, Glyma.11G215600, Glyma.11G225100, Glyma.11G228400, Glyma.11G234600, Glyma.11G240100, Glyma.11G240700, Glyma.11G240900, Glyma.11G254500, Glyma.12G000800,
Glyma.12G001600, Glyma.12G003500, Glyma.12G007200, Glyma.12G007900, Glyma.12G008000, Glyma.12G009900, Glyma.12G012600, Glyma.12G013400, Glyma.12G013800, Glyma.12G018300, Glyma.12G027200, Glyma.12G035800, Glyma.12G037100, Glyma.12G055600, Glyma.12G063700, Glyma.12G066300, Glyma.12G072100, Glyma.12G072900, Glyma.12G074300, Glyma.12G079600, Glyma.12G084200, Glyma.12G085400, Glyma.12G088100, Glyma.12G091500, Glyma.12G100600,
Glyma.12G109400, Glyma.12G110200, Glyma.12G114800, Glyma.12G119000, Glyma.12G123400, Glyma.12G129700, Glyma.12G132400, Glyma.12G133100, Glyma.12G134700, Glyma.12G137100, Glyma.12G139600, Glyma.12G142700, Glyma.12G143100, Glyma.12G145100, Glyma.12G145700, Glyma.12G148100, Glyma.12G149600, Glyma.12G153000, Glyma.12G156900, Glyma.12G160200, Glyma.12G165500, Glyma.12G166000, Glyma.12G172700, Glyma.12G183000, Glyma.12G186000,
Glyma.12G186100, Glyma.12G190000, Glyma.12G192500, Glyma.12G203500, Glyma.12G205600, Glyma.12G210500, Glyma.12G213800, Glyma.12G218400, Glyma.12G219500, Glyma.12G222500, Glyma.12G235800, Glyma.12G237000, Glyma.13G004300, Glyma.13G010400, Glyma.13G012400, Glyma.13G013600, Glyma.13G016400, Glyma.13G020100, Glyma.13G020400, Glyma.13G021500, Glyma.13G021700, Glyma.13G022000, Glyma.13G022500, Glyma.13G025400, Glyma.13G027100,
Glyma.13G030100, Glyma.13G039600, Glyma.13G041200, Glyma.13G041400, Glyma.13G046000, Glyma.13G051000, Glyma.13G051300, Glyma.13G060900, Glyma.13G069500, Glyma.13G072800, Glyma.13G073900, Glyma.13G081400, Glyma.13G082600, Glyma.13G102000, Glyma.13G102600, Glyma.13G109800, Glyma.13G127400, Glyma.13G131300, Glyma.13G134600, Glyma.13G138300, Glyma.13G140400, Glyma.13G146500, Glyma.13G148600, Glyma.13G150600, Glyma.13G150700,
Glyma.13G156000, Glyma.13G158500, Glyma.13G158900, Glyma.13G161600, Glyma.13G162200, Glyma.13G170400, Glyma.13G175900, Glyma.13G176900, Glyma.13G184600, Glyma.13G189400, Glyma.13G190000, Glyma.13G201700, Glyma.13G210300, Glyma.13G215700, Glyma.13G222100, Glyma.13G222900, Glyma.13G226600, Glyma.13G233200, Glyma.13G236600, Glyma.13G239200, Glyma.13G254200, Glyma.13G262600, Glyma.13G265800, Glyma.13G273400, Glyma.13G277300,
Glyma.13G283300, Glyma.13G287800, Glyma.13G291700, Glyma.13G298100, Glyma.13G304600, Glyma.13G308600, Glyma.13G311500, Glyma.13G323600, Glyma.13G326600, Glyma.13G329200, Glyma.13G337200, Glyma.13G341100, Glyma.13G349400, Glyma.13G350200, Glyma.13G354800, Glyma.13G362500, Glyma.13G367900, Glyma.13G368600, Glyma.14G004600, Glyma.14G004900, Glyma.14G005800, Glyma.14G006000, Glyma.14G007400, Glyma.14G009500, Glyma.14G012800,
Glyma.14G013400, Glyma.14G021900, Glyma.14G025300, Glyma.14G025800, Glyma.14G026600, Glyma.14G027400, Glyma.14G034600, Glyma.14G035000, Glyma.14G037300, Glyma.14G044100, Glyma.14G060800, Glyma.14G060900, Glyma.14G061500, Glyma.14G064300, Glyma.14G066400, Glyma.14G067700, Glyma.14G070500, Glyma.14G071400, Glyma.14G071500, Glyma.14G075200, Glyma.14G078700, Glyma.14G080100, Glyma.14G082300, Glyma.14G088300, Glyma.14G097800,
Glyma.14G104600, Glyma.14G104800, Glyma.14G107200, Glyma.14G108700, Glyma.14G116200, Glyma.14G118400, Glyma.14G125700, Glyma.14G127700, Glyma.14G140800, Glyma.14G147800, Glyma.14G151100, Glyma.14G156600, Glyma.14G156800, Glyma.14G158100, Glyma.14G160500, Glyma.14G162700, Glyma.14G163500, Glyma.14G176600, Glyma.14G182400, Glyma.14G184700, Glyma.14G188100, Glyma.14G189400, Glyma.14G213600, Glyma.14G217000, Glyma.14G222800,
Glyma.15G000200, Glyma.15G001500, Glyma.15G003100, Glyma.15G005000, Glyma.15G014300, Glyma.15G019400, Glyma.15G030400, Glyma.15G042900, Glyma.15G047500, Glyma.15G047800, Glyma.15G055200, Glyma.15G064300, Glyma.15G077000, Glyma.15G078500, Glyma.15G080600, Glyma.15G089600, Glyma.15G097200, Glyma.15G100700, Glyma.15G105300, Glyma.15G119600, Glyma.15G122800, Glyma.15G125200, Glyma.15G126700, Glyma.15G128400, Glyma.15G129600,
Glyma.15G139900, Glyma.15G149300, Glyma.15G152200, Glyma.15G152400, Glyma.15G159100, Glyma.15G166500, Glyma.15G168400, Glyma.15G172600, Glyma.15G182100, Glyma.15G194200, Glyma.15G194800, Glyma.15G198700, Glyma.15G199100, Glyma.15G199500, Glyma.15G203000, Glyma.15G207300, Glyma.15G207800, Glyma.15G211600, Glyma.15G222700, Glyma.15G226000, Glyma.15G230700, Glyma.15G231600, Glyma.15G233700, Glyma.15G234700, Glyma.15G259200,
Glyma.15G271700, Glyma.15G272500, Glyma.16G001000, Glyma.16G001700, Glyma.16G003000, Glyma.16G003800, Glyma.16G006500, Glyma.16G009200, Glyma.16G009500, Glyma.16G009600, Glyma.16G009700, Glyma.16G016300, Glyma.16G022800, Glyma.16G033300, Glyma.16G034800, Glyma.16G041000, Glyma.16G042700, Glyma.16G051200, Glyma.16G051400, Glyma.16G052400, Glyma.16G052500, Glyma.16G053100, Glyma.16G053600, Glyma.16G056100, Glyma.16G057300,
Glyma.16G058400, Glyma.16G059400, Glyma.16G066200, Glyma.16G066800, Glyma.16G069400, Glyma.16G075600, Glyma.16G079300, Glyma.16G088200, Glyma.16G091200, Glyma.16G095300, Glyma.16G095700, Glyma.16G112300, Glyma.16G113800, Glyma.16G119300, Glyma.16G123700, Glyma.16G126300, Glyma.16G134800, Glyma.16G136800, Glyma.16G141900, Glyma.16G144300, Glyma.16G154000, Glyma.16G154200, Glyma.16G155000, Glyma.16G155100, Glyma.16G164000,
Glyma.16G164800, Glyma.16G172100, Glyma.16G174400, Glyma.16G174500, Glyma.16G174800, Glyma.16G183400, Glyma.16G184300, Glyma.16G185400, Glyma.16G186500, Glyma.16G186700, Glyma.16G187000, Glyma.16G187600, Glyma.16G187800, Glyma.16G190800, Glyma.16G191700, Glyma.16G192100, Glyma.16G193500, Glyma.16G195000, Glyma.16G195700, Glyma.16G195900, Glyma.16G210700, Glyma.16G215400, Glyma.16G220600, Glyma.17G002100, Glyma.17G009100,
Glyma.17G011400, Glyma.17G014000, Glyma.17G020100, Glyma.17G047100, Glyma.17G048100, Glyma.17G050700, Glyma.17G055400, Glyma.17G057500, Glyma.17G060000, Glyma.17G061300, Glyma.17G062200, Glyma.17G065100, Glyma.17G065400, Glyma.17G072500, Glyma.17G080300, Glyma.17G080600, Glyma.17G083300, Glyma.17G087300, Glyma.17G094800, Glyma.17G097200, Glyma.17G098200, Glyma.17G103200, Glyma.17G107900, Glyma.17G121200, Glyma.17G126400,
Glyma.17G129500, Glyma.17G129600, Glyma.17G132600, Glyma.17G135900, Glyma.17G143200, Glyma.17G159400, Glyma.17G173300, Glyma.17G175200, Glyma.17G182900, Glyma.17G183700, Glyma.17G187800, Glyma.17G188500, Glyma.17G190900, Glyma.17G197500, Glyma.17G199300, Glyma.17G213300, Glyma.17G215100, Glyma.17G219300, Glyma.17G224700, Glyma.17G226800, Glyma.17G232100, Glyma.17G237300, Glyma.17G250200, Glyma.17G255600, Glyma.17G258200,
Glyma.17G261600, Glyma.18G004400, Glyma.18G004600, Glyma.18G009800, Glyma.18G018300, Glyma.18G020000, Glyma.18G021000, Glyma.18G026600, Glyma.18G028700, Glyma.18G031700, Glyma.18G031800, Glyma.18G040500, Glyma.18G042700, Glyma.18G046100, Glyma.18G054600, Glyma.18G057700, Glyma.18G061900, Glyma.18G064600, Glyma.18G072600, Glyma.18G087100, Glyma.18G099100, Glyma.18G101800, Glyma.18G111900, Glyma.18G112000, Glyma.18G113800,
Glyma.18G116200, Glyma.18G118000, Glyma.18G124900, Glyma.18G126100, Glyma.18G140300, Glyma.18G143100, Glyma.18G145100, Glyma.18G151600, Glyma.18G159000, Glyma.18G167000, Glyma.18G175900, Glyma.18G177900, Glyma.18G179400, Glyma.18G180200, Glyma.18G185100, Glyma.18G185700, Glyma.18G190400, Glyma.18G190800, Glyma.18G191000, Glyma.18G194500, Glyma.18G197900, Glyma.18G198100, Glyma.18G198200, Glyma.18G219600, Glyma.18G221400,
Glyma.18G221700, Glyma.18G224900, Glyma.18G226200, Glyma.18G227700, Glyma.18G233700, Glyma.18G233800, Glyma.18G236400, Glyma.18G243700, Glyma.18G243900, Glyma.18G246600, Glyma.18G251700, Glyma.18G251900, Glyma.18G254200, Glyma.18G257700, Glyma.18G262500, Glyma.18G265100, Glyma.18G269100, Glyma.18G301400, Glyma.19G003400, Glyma.19G008900, Glyma.19G014200, Glyma.19G014800, Glyma.19G018500, Glyma.19G020400, Glyma.19G027600,
Glyma.19G040400, Glyma.19G044900, Glyma.19G050200, Glyma.19G057200, Glyma.19G065900, Glyma.19G072400, Glyma.19G074000, Glyma.19G075800, Glyma.19G076400, Glyma.19G080000, Glyma.19G088800, Glyma.19G090900, Glyma.19G092900, Glyma.19G094100, Glyma.19G095900, Glyma.19G097200, Glyma.19G099800, Glyma.19G103200, Glyma.19G103700, Glyma.19G105600, Glyma.19G107100, Glyma.19G109400, Glyma.19G110800, Glyma.19G121400, Glyma.19G127700,
Glyma.19G128700, Glyma.19G129200, Glyma.19G134400, Glyma.19G134500, Glyma.19G141300, Glyma.19G142600, Glyma.19G144000, Glyma.19G147500, Glyma.19G163800, Glyma.19G164400, Glyma.19G168300, Glyma.19G172000, Glyma.19G172700, Glyma.19G175000, Glyma.19G177300, Glyma.19G178000, Glyma.19G179300, Glyma.19G180200, Glyma.19G184400, Glyma.19G187800, Glyma.19G191600, Glyma.19G192000, Glyma.19G197000, Glyma.19G199700, Glyma.19G206500,
Glyma.19G209800, Glyma.19G214900, Glyma.19G215100, Glyma.19G225600, Glyma.19G228700, Glyma.19G229300, Glyma.19G239600, Glyma.19G240300, Glyma.19G240600, Glyma.19G240900, Glyma.19G243500, Glyma.19G245400, Glyma.19G247400, Glyma.19G249000, Glyma.19G259100, Glyma.19G262600, Glyma.20G001100, Glyma.20G001700, Glyma.20G015600, Glyma.20G017200, Glyma.20G031900, Glyma.20G038700, Glyma.20G042800, Glyma.20G048400, Glyma.20G048500,
Glyma.20G048700, Glyma.20G049700, Glyma.20G061500, Glyma.20G061800, Glyma.20G069000, Glyma.20G069600, Glyma.20G070300, Glyma.20G072800, Glyma.20G075400, Glyma.20G076600, Glyma.20G077300, Glyma.20G079400, Glyma.20G080300, Glyma.20G089500, Glyma.20G089700, Glyma.20G089800, Glyma.20G093500, Glyma.20G101100, Glyma.20G105200, Glyma.20G106900, Glyma.20G114700, Glyma.20G119600, Glyma.20G124400, Glyma.20G140100, Glyma.20G141500,
Glyma.20G144300, Glyma.20G154500, Glyma.20G156200, Glyma.20G159800, Glyma.20G162600, Glyma.20G169200, Glyma.20G176100, Glyma.20G189400, Glyma.20G190200, Glyma.20G196400, Glyma.20G199700, Glyma.20G199800, Glyma.20G201000, Glyma.20G210300, Glyma.20G219000, Glyma.20G228100, Glyma.20G232200, Glyma.20G237600, Glyma.20G246600, Glyma.20G247900, Glyma.U005800, Glyma.U010200, Glyma.U012100, Glyma.U013400, Glyma.U014100,
Glyma.U021000, Glyma.U023300, Glyma.U026000, Glyma.U033900, Glyma.U036000, Glyma.U036100, Glyma.U041600, Glyma.U044200
